Organism: Mycobacterium marinum M, genome GCF_000018345.1 (Actinomycetota); 6 of 8 orthologous groups of one pathway present.

- PlsB, Glycerol-3-phosphate O-acyltransferase (COG2937; EC 2.3.1.15): MMAR_RS11815 (WP_012394120.1, 624 aa), MMAR_RS19125 (WP_012395433.1, 788 aa)
  sn-glycerol 3-phosphate + an acyl-CoA = a 1-acyl-sn-glycero-3-phosphate + CoA
- PlsC, 1-acyl-sn-glycerol-3-phosphate acyltransferase (COG0204; EC 2.3.1.51): MMAR_RS04100 (WP_085979790.1, 363 aa), MMAR_RS07940 (WP_012393438.1, 296 aa), MMAR_RS08345 (WP_011740001.1, 278 aa), MMAR_RS09040 (WP_012393622.1, 316 aa), MMAR_RS11125 (WP_231395689.1, 247 aa), MMAR_RS14070 (WP_049785234.1, 287 aa), MMAR_RS16085 (WP_011741292.1, 243 aa), MMAR_RS17095 (WP_012395067.1, 272 aa), MMAR_RS19130 (WP_012395434.1, 651 aa), MMAR_RS19755 (WP_012395547.1, 294 aa), MMAR_RS26460 (WP_012396781.1, 268 aa), MMAR_RS26995 (WP_012396878.1, 261 aa), MMAR_RS27000 (WP_012396879.1, 251 aa), MMAR_RS27005 (WP_012396880.1, 259 aa)
  a 1-acyl-sn-glycero-3-phosphate + an acyl-CoA = a 1,2-diacyl-sn-glycero-3-phosphate + CoA
- CdsA, CDP-diglyceride synthetase (COG0575; EC 2.7.7.41): MMAR_RS09060 (WP_012393626.1, 304 aa)
  a 1,2-diacyl-sn-glycero-3-phosphate + CTP + H(+) = a CDP-1,2-diacyl-sn-glycerol + diphosphate
- Psd, Phosphatidylserine decarboxylase (COG0688; EC 4.1.1.65): MMAR_RS03720 (WP_012392702.1, 240 aa)
  a 1,2-diacyl-sn-glycero-3-phospho-L-serine + H(+) = a 1,2-diacyl-sn-glycero-3-phosphoethanolamine + CO2
- PgsA, Phosphatidylglycerophosphate synthase (COG0558; EC 2.7.8.5): MMAR_RS09760 (WP_181013034.1, 198 aa), MMAR_RS10395 (WP_012393864.1, 234 aa), MMAR_RS13455 (WP_012394413.1, 209 aa)
  a CDP-1,2-diacyl-sn-glycerol + sn-glycerol 3-phosphate = a 1,2-diacyl-sn-glycero-3-phospho-(1'-sn-glycero-3'-phosphate) + CMP + H(+)
- PgpB, Membrane-associated phospholipid phosphatase (COG0671; EC 3.1.3.27): MMAR_RS02745 (WP_012392523.1, 222 aa), MMAR_RS02800 (WP_012392532.1, 498 aa)
  a 1,2-diacyl-sn-glycero-3-phospho-(1'-sn-glycero-3'-phosphate) + H2O = a 1,2-diacyl-sn-glycero-3-phospho-(1'-sn-glycerol) + phosphate
Not found in this genome: Cls (COG1502), PgpA (COG1267)

Pathway or system: Phospholipid biosynthesis.
